GA12 biosynthesis

Organism: Salvia miltiorrhiza Bunge
Source: RedsageCyc enzyme list, placed on PMN pathways by enzyme name (computationally predicted pathway/genome database)

Reactions in order:
1. H+ + ent-kaurene + dioxygen + NADPH => H2O + NADP+ + ent-kaurenol (EC 1.14.13.78; 1.14.13.78-RXN)
   enzyme: ent-kaur-16-ene oxidase, encoded by SMIL_00018900, SMIL_00001260
2. ent-kaurenol + NADPH + H+ + dioxygen => ent-kaurenal + NADP+ + 2 H2O (EC 1.14.13.78; RXN-5242)
   enzyme: ent-kaurenol 19-dehydrogenase, encoded by SMIL_00018900, SMIL_00001260
3. ent-kaurenal + NADPH + dioxygen => ent-kaur-16-en-19-oate + NADP+ + H2O (EC 1.14.13.78; RXN-7580)
   enzyme: ent-kaurenal 19-hydroxylase, encoded by SMIL_00018900, SMIL_00001260
4. H+ + ent-kaur-16-en-19-oate + dioxygen + NADPH => ent-7α-hydroxykaur-16-en-19-oate + H2O + NADP+ (EC 1.14.13.79; 1.14.13.79-RXN)
   enzyme: ent-kaurenoate monooxygenase, encoded by SMIL_00028919, SMIL_00016878, SMIL_00016196, SMIL_00012321, SMIL_00014508, SMIL_00029154, SMIL_00001822
5. ent-7α-hydroxykaur-16-en-19-oate + NADPH + H+ + dioxygen => gibberellin A12-aldehyde + NADP+ + 2 H2O (EC 1.14.13.79; RXN1F-160)
   no enzyme is linked to this step in the database
6. gibberellin A12-aldehyde + NADPH + dioxygen => gibberellin A12 + NADP+ + H2O (EC 1.14.13.79; RXN1F-161)
   enzyme: GA12-aldehyde monooxygenase, encoded by SMIL_00028919, SMIL_00016878, SMIL_00016196, SMIL_00012321, SMIL_00014508, SMIL_00029154, SMIL_00001822

Genes (9): SMIL_00018900, SMIL_00001260, SMIL_00028919, SMIL_00016878, SMIL_00016196, SMIL_00012321, SMIL_00014508, SMIL_00029154, SMIL_00001822

Identifier: PWY-5034
Synonyms: gibberellin A12 biosynthesis
Pathway class: Gibberellin and Gibberellin Precursor Biosynthesis
Part of: superpathway of gibberellin GA12 biosynthesis
Linked pathways: gibberellin A12 -> gibberellin biosynthesis I (non C-3, non C-13 hydroxylation) -> gibberellin biosynthesis II (early C-3 hydroxylation) -> gibberellin biosynthesis III (early C-13 hydroxylation); ent-kaurene -> ent-kaurene biosynthesis I
Evidence in the reference record: experimental
References: PMID 12805613

Summary (from the reference record of this pathway):
General information: The conversion of ent-kaurene into GA12 is the second step in the gibberellin biosynthesis pathway. In higher plants, this process occurs in the endoplasmic reticulum. This conversion requires six oxidation steps performed by two multifunctional enzymes: ent-kaurene oxidase, a membrane-associated cytochrome P450 monooxygenase and ent-kaurenoic acid oxidase another P450. The former catalyzes the sequential oxidation of the C-19 methyl group of ent-kaurene via the alcohol and the aldehyde to the carboxylic acid ent-kaurenoic acid; the latter catalyzes the triple oxidation of ent-kaurenoic acid first on C-7, then on C-6 (this step involves the contraction of ring B from six C atoms to five, thereby transforming the ent-kaurane carbon skeleton to the ent-gibberellane structure) and C-7 again to form GA12. GA12 is a branch point gibberellin in higher plants, further undergoing various oxidations and cyclizations to form the whole spectrum of gibberellins.
